# Aminobenzoate degradation - Methanoculleus receptaculi
KEGG pathway mrc00627
Organism: Methanoculleus receptaculi (Prokaryotes > Archaea > Methanobacteriota > Methanoculleus)
Genes are placed on KEGG's reference pathway by orthology. The organism may not use every step.
Class: Metabolism > Xenobiotics biodegradation and metabolism

Reactions:
Benzoyl phosphate => Benzoate. Benzoyl phosphate + H2O <=> Benzoate + Orthophosphate (R01421, EC 3.6.1.7). Catalysed by acylphosphatase: R6Y96_06215.
Phenol => 4-Hydroxybenzoate. 4-Hydroxybenzoate <=> Phenol + CO2 (R01238, EC 4.1.1.61). Catalysed by flavin prenyltransferase: R6Y96_01575.
